Epithelial cell signaling in Helicobacter pylori infection - Aliarcobacter cibarius
KEGG pathway acib05120
Organism: Aliarcobacter cibarius (Prokaryotes > Bacteria > Campylobacterota > Aliarcobacter)
Genes are placed on KEGG's reference pathway by orthology. The organism may not use every step.
Class: Human Diseases > Infectious disease: bacterial

Genes:
- ACBT_2182: P-type type IV conjugative transfer system ATPase TrbB/VirB11 [K03196; EC 7.4.2.8]
- ACBT_0606: collagenase-like peptidase, U32 family [K08303; EC 3.4.-.-]
- ACBT_2174: cag pathogenicity island family protein [K12097]
